MapMan bin: Lipid metabolism > lipid degradation > fatty acid degradation > auxiliary degradation activities > dienoyl-CoA isomerase
Species: Saccharum spontaneum
Database: MapMan bin assignment (PLAZA 5.0)
Identifier: 5.7.3.5.2
Parent bin: Lipid metabolism > lipid degradation > fatty acid degradation > auxiliary degradation activities

Genes assigned to this bin (3):
- Sspon.03G0000180-1A
- Sspon.03G0000180-2C
- Sspon.03G0000180-3D
